Organism: Manihot esculenta
Source: MapMan bin assignment (MapMan store resource 540)

Genes assigned to this bin (6):
- manes.09g150100
- LOC110622434 (uncharacterized LOC110622434)
- LOC110613890 (sigma factor binding protein 1, chloroplastic)
- manes.08g137100
- manes.08g137000
- LOC110626202 (sigma factor binding protein 1, chloroplastic)

MapMan bin: External stimuli response > pathogen > defense mechanisms > WRKY33-dependent plant immunity > WRKY33-activating protein (SIB)
Identifier: 26.9.3.3.2
Parent bin: External stimuli response > pathogen > defense mechanisms > WRKY33-dependent plant immunity
